SUMOylation of DNA replication proteins

Organism: Schizosaccharomyces pombe
Source: Reactome R-SPO-4615885

Inferred computationally, by protein orthology, from the curated human pathway; names of forms and residue numbers follow that pathway's proteins.

Part of: SUMO E3 ligases SUMOylate target proteins

References, PMID: 16368276, 17031663, 22732495, 22812528, 22918591

Steps (the source gives no order):

Reaction 1: SUMOylation of TOP2A with SUMO1
Inputs: SUMO1:C93-UBE2I + TOP2A
Outputs: hus5 + monoSUMO1-K-TOP2A (top2)
Compartment: nucleoplasm
Catalysed by: SUMO1:C93-UBE2I, SUMO transferase activity (active unit: hus5)
Where:
  SUMO1:C93-UBE2I = complex of SUMO1-C93-UBE2I (hus5), Homologues of UBE2I-G97-SUMO1
  SUMO1-C93-UBE2I (hus5): with S-(glycyl)-L-cysteine (Cys-Gly) at 93
  Homologues of UBE2I-G97-SUMO1 = any of UBE2I-G97-SUMO1 (pmt3), UBE2I-G97-SUMO1 (rad60)
  UBE2I-G97-SUMO1 (pmt3): with S-(glycyl)-L-cysteine (Cys-Gly) at 97
  UBE2I-G97-SUMO1 (rad60): with S-(glycyl)-L-cysteine (Cys-Gly) at 97
  monoSUMO1-K-TOP2A (top2): with sumoylated lysine
References, PMID: 10862613, 25114211, 19596686, 18394993
Follows, from another pathway: Transfer of SUMO1 from E1 to UBE2I (UBC9) (in SUMO is transferred from E1 to E2 (UBE2I, UBC9))

Reaction 2: SUMOylation of TOP2B with SUMO1
Inputs: SUMO1:C93-UBE2I + TOP2B
Outputs: hus5 + monoSUMO1-K-TOP2B (top2)
Compartment: nucleoplasm
Catalysed by: SUMO1:C93-UBE2I, SUMO transferase activity (active unit: hus5)
Where:
  monoSUMO1-K-TOP2B (top2): with sumoylated lysine
References, PMID: 12832072, 10862613
Follows, from another pathway: Transfer of SUMO1 from E1 to UBE2I (UBC9) (in SUMO is transferred from E1 to E2 (UBE2I, UBC9))

Reaction 3: SUMOylation of TOP1 with SUMO1
Inputs: SUMO1:C93-UBE2I + TOP1
Outputs: hus5 + monoSUMO1-K117-TOP1
Compartment: nucleoplasm
Catalysed by: SUMO1:C93-UBE2I, SUMO transferase activity (active unit: hus5)
Where:
  monoSUMO1-K117-TOP1: with sumoylated lysine at 117
References, PMID: 11709553, 25114211, 10759568, 12149243
Follows, from another pathway: Transfer of SUMO1 from E1 to UBE2I (UBC9) (in SUMO is transferred from E1 to E2 (UBE2I, UBC9))

Reaction 4: SUMOylation of PCNA with SUMO1
Inputs: 3 SUMO1:C93-UBE2I + pcn1
Outputs: 3 hus5 + pcn1 {sumoylated lysine at 164, sumoylated lysine at 254, sumoylated lysine}
Compartment: nucleoplasm
Catalysed by: SUMO1:C93-UBE2I, SUMO transferase activity (active unit: hus5)
References, PMID: 15989970, 21167178, 22457066, 25114211, 15931174
Follows, from another pathway: Transfer of SUMO1 from E1 to UBE2I (UBC9) (in SUMO is transferred from E1 to E2 (UBE2I, UBC9))

Genes (6): hus5, pcn1, pmt3, rad60, top1, top2